GSMUA_Achr9G05260_001 targets (part 7 of 7)
Musa acuminata, PlantRegMap

Method: promoter scan with the factor's binding motif, no further support

Genes with the motif in their promoter, continued:
GSMUA_Achr7G13920_001, GSMUA_Achr8G28460_001, GSMUA_Achr3G19340_001, GSMUA_AchrUn_randomG06170_001, GSMUA_Achr7G05222_001, GSMUA_Achr2G20220_001, GSMUA_Achr6G31210_001, GSMUA_AchrUn_randomG22820_001, GSMUA_Achr3G17910_001, GSMUA_Achr10G28270_001, GSMUA_Achr8G19050_001, GSMUA_Achr6G05550_001, GSMUA_Achr7G25980_001, GSMUA_Achr8G05250_001, GSMUA_Achr10G16500_001, GSMUA_Achr11G25380_001, GSMUA_Achr10G15440_001, GSMUA_Achr5G07590_001, GSMUA_Achr6G31610_001, GSMUA_AchrUn_randomG02560_001, GSMUA_Achr3G19650_001, GSMUA_Achr5G27020_001, GSMUA_Achr9G18650_001, GSMUA_Achr8G06840_001, GSMUA_Achr7G00880_001,
GSMUA_Achr2G10520_001, GSMUA_AchrUn_randomG13390_001, GSMUA_Achr8G29740_001, GSMUA_Achr1G20770_001, GSMUA_Achr11G18680_001, GSMUA_Achr6G17860_001, GSMUA_Achr9G09070_001, GSMUA_Achr3G06530_001, GSMUA_AchrUn_randomG04560_001, GSMUA_Achr6G04340_001, GSMUA_Achr10G26840_001, GSMUA_Achr11G18080_001, GSMUA_Achr6G14650_001, GSMUA_Achr2G06290_001, GSMUA_Achr2G06130_001, GSMUA_Achr3G30512_001, GSMUA_Achr4G20530_001, GSMUA_Achr6G01110_001, GSMUA_Achr11G26220_001, GSMUA_Achr4G04630_001, GSMUA_Achr6G12450_001, GSMUA_Achr3G01660_001, GSMUA_Achr10G22570_001, GSMUA_Achr7G17550_001, GSMUA_Achr8G03320_001,
GSMUA_Achr5G24170_001, GSMUA_Achr11G17110_001, GSMUA_Achr6G06990_001, GSMUA_Achr10G13090_001, GSMUA_AchrUn_randomG10220_001, GSMUA_Achr3G21750_001, GSMUA_Achr9G00150_001, GSMUA_Achr6G01640_001, GSMUA_Achr5G28930_001, GSMUA_Achr9G18540_001, GSMUA_Achr1G12870_001, GSMUA_Achr10G14720_001, GSMUA_Achr8G14010_001, GSMUA_Achr11G23180_001, GSMUA_Achr8G30130_001, GSMUA_Achr11G20480_001, GSMUA_Achr9G20590_001, GSMUA_Achr10G08330_001, GSMUA_Achr5G01820_001, GSMUA_Achr6G06482_001, GSMUA_Achr8G04830_001, GSMUA_Achr3G27180_001, GSMUA_Achr7G03730_001, GSMUA_Achr11G08830_001, GSMUA_Achr8G11730_001,
GSMUA_Achr7G23030_001, GSMUA_Achr8G28210_001, GSMUA_Achr6G14670_001, GSMUA_AchrUn_randomG19480_001, GSMUA_Achr6G09780_001, GSMUA_Achr1G18530_001, GSMUA_Achr11G03770_001, GSMUA_Achr2G02090_001, GSMUA_Achr5G00720_001, GSMUA_AchrUn_randomG13380_001, GSMUA_Achr8G30760_001, GSMUA_Achr1G12800_001, GSMUA_Achr8G21660_001, GSMUA_Achr1G09500_001, GSMUA_Achr1G05160_001, GSMUA_Achr10G25200_001, GSMUA_Achr4G01080_001, GSMUA_Achr6G16190_001, GSMUA_AchrUn_randomG04260_001, GSMUA_Achr1G25520_001, GSMUA_Achr6G14570_001, GSMUA_Achr9G29680_001, GSMUA_Achr4G28420_001, GSMUA_Achr11G26400_001, GSMUA_Achr9G29690_001,
GSMUA_Achr3G05920_001, GSMUA_AchrUn_randomG21250_001, GSMUA_Achr5G25030_001, GSMUA_Achr9G26320_001, GSMUA_Achr6G32340_001, GSMUA_Achr10G06090_001, GSMUA_AchrUn_randomG26770_001, GSMUA_Achr1G03290_001, GSMUA_Achr3G08340_001, GSMUA_Achr5G23480_001, GSMUA_Achr11G11090_001, GSMUA_Achr9G00970_001, GSMUA_Achr6G01250_001, GSMUA_AchrUn_randomG02610_001, GSMUA_Achr7G01570_001, GSMUA_Achr1G21520_001, GSMUA_Achr5G13750_001, GSMUA_Achr5G14040_001, GSMUA_Achr10G12360_001, GSMUA_Achr2G02030_001, GSMUA_Achr10G06310_001, GSMUA_Achr11G05340_001, GSMUA_Achr10G11370_001, GSMUA_Achr11G26290_001, GSMUA_Achr2G22900_001,
GSMUA_Achr5G19440_001, GSMUA_Achr11G22690_001, GSMUA_Achr3G20320_001, GSMUA_Achr2G23190_001, GSMUA_Achr11G17230_001, GSMUA_Achr2G04960_001, GSMUA_Achr10G00790_001, GSMUA_Achr3G17420_001, GSMUA_Achr5G08410_001, GSMUA_Achr6G20075_001, GSMUA_Achr10G26160_001, GSMUA_Achr3G08880_001, GSMUA_Achr4G05020_001, GSMUA_Achr9G01500_001, GSMUA_Achr3G23280_001, GSMUA_Achr3G17020_001, GSMUA_Achr3G00630_001, GSMUA_Achr10G05790_001, GSMUA_Achr8G15240_001, GSMUA_Achr1G07010_001, GSMUA_Achr6G02550_001, GSMUA_Achr10G22040_001, GSMUA_Achr4G05680_001, GSMUA_Achr2G02940_001, GSMUA_Achr3G02440_001,
GSMUA_Achr5G15960_001, GSMUA_Achr8G14100_001, GSMUA_Achr9G02650_001, GSMUA_Achr6G19520_001, GSMUA_Achr3G25750_001, GSMUA_Achr9G16370_001, GSMUA_Achr2G06360_001, GSMUA_AchrUn_randomG25910_001, GSMUA_Achr11G19910_001, GSMUA_Achr10G11540_001, GSMUA_Achr6G14140_001, GSMUA_Achr2G17120_001, GSMUA_Achr6G33510_001, GSMUA_Achr8G13460_001, GSMUA_Achr5G28990_001, GSMUA_Achr8G09450_001, GSMUA_Achr10G22820_001, GSMUA_Achr8G00960_001, GSMUA_Achr5G08040_001, GSMUA_Achr1G07180_001, GSMUA_Achr5G04000_001, GSMUA_Achr9G07030_001, GSMUA_Achr6G14830_001, GSMUA_Achr4G06340_001, GSMUA_AchrUn_randomG09990_001,
GSMUA_Achr5G21680_001, GSMUA_Achr1G15350_001, GSMUA_Achr1G16660_001, GSMUA_Achr2G16600_001, GSMUA_Achr4G07480_001, GSMUA_Achr4G32370_001, GSMUA_Achr3G29980_001, GSMUA_Achr3G18620_001, GSMUA_AchrUn_randomG16050_001, GSMUA_Achr9G30490_001, GSMUA_Achr11G12890_001, GSMUA_Achr10G16700_001, GSMUA_Achr11G08930_001, GSMUA_AchrUn_randomG11860_001, GSMUA_Achr9G01670_001, GSMUA_Achr5G05490_001, GSMUA_Achr1G02890_001, GSMUA_Achr4G07400_001, GSMUA_Achr7G09580_001, GSMUA_Achr11G24230_001, GSMUA_Achr4G24610_001, GSMUA_Achr11G15860_001, GSMUA_Achr10G31400_001, GSMUA_Achr3G19440_001, GSMUA_Achr9G24580_001,
GSMUA_Achr7G00600_001, GSMUA_Achr11G09870_001, GSMUA_Achr7G07050_001, GSMUA_Achr8G21300_001, GSMUA_Achr6G06060_001, GSMUA_Achr11G20280_001, GSMUA_Achr8G01680_001, GSMUA_Achr4G03470_001, GSMUA_Achr7G18670_001, GSMUA_Achr4G00820_001, GSMUA_AchrUn_randomG05560_001, GSMUA_Achr5G17070_001, GSMUA_Achr6G00970_001, GSMUA_Achr2G06100_001, GSMUA_Achr9G07370_001, GSMUA_Achr8G01570_001, GSMUA_Achr10G01270_001, GSMUA_AchrUn_randomG09170_001, GSMUA_Achr2G02800_001, GSMUA_Achr1G22800_001, GSMUA_Achr2G17750_001, GSMUA_Achr10G15560_001, GSMUA_Achr1G08660_001, GSMUA_AchrUn_randomG22360_001, GSMUA_Achr9G24690_001,
GSMUA_Achr7G27300_001, GSMUA_Achr5G21930_001, GSMUA_Achr1G21590_001, GSMUA_Achr9G30080_001, GSMUA_Achr7G19870_001, GSMUA_Achr1G18560_001, GSMUA_Achr8G27830_001, GSMUA_Achr3G17030_001, GSMUA_Achr10G10680_001, GSMUA_Achr4G33030_001, GSMUA_Achr4G09420_001, GSMUA_Achr4G04060_001, GSMUA_Achr1G12050_001, GSMUA_Achr2G07260_001, GSMUA_Achr6G04470_001, GSMUA_Achr11G19450_001, GSMUA_AchrUn_randomG22600_001, GSMUA_Achr7G21730_001, GSMUA_Achr9G08250_001, GSMUA_Achr1G16040_001, GSMUA_Achr11G00500_001, GSMUA_Achr2G19350_001, GSMUA_Achr6G10350_001, GSMUA_Achr11G04930_001, GSMUA_Achr5G13390_001,
GSMUA_Achr5G26810_001, GSMUA_Achr6G36620_001, GSMUA_Achr1G23110_001, GSMUA_Achr7G00940_001, GSMUA_Achr10G08480_001, GSMUA_Achr8G32560_001, GSMUA_AchrUn_randomG18690_001, GSMUA_Achr4G08880_001, GSMUA_Achr5G02060_001, GSMUA_AchrUn_randomG15890_001, GSMUA_Achr8G04940_001, GSMUA_Achr5G07140_001, GSMUA_AchrUn_randomG00850_001, GSMUA_Achr1G10890_001, GSMUA_Achr8G26900_001, GSMUA_Achr6G30620_001, GSMUA_Achr3G28880_001, GSMUA_Achr11G09920_001, GSMUA_Achr8G11080_001, GSMUA_Achr8G33640_001, GSMUA_Achr5G23260_001, GSMUA_Achr2G02420_001, GSMUA_Achr1G07860_001, GSMUA_Achr6G11170_001, GSMUA_Achr5G14840_001,
GSMUA_Achr11G03390_001, GSMUA_Achr10G08650_001, GSMUA_Achr4G04620_001, GSMUA_Achr2G04800_001, GSMUA_Achr1G13440_001, GSMUA_AchrUn_randomG08140_001, GSMUA_Achr5G07090_001, GSMUA_Achr1G01820_001, GSMUA_Achr5G12450_001, GSMUA_Achr4G24730_001, GSMUA_Achr1G05220_001, GSMUA_Achr8G23370_001, GSMUA_Achr4G11870_001, GSMUA_Achr11G08990_001, GSMUA_Achr6G21850_001, GSMUA_Achr8G20770_001, GSMUA_Achr10G09730_001, GSMUA_Achr6G24270_001, GSMUA_Achr4G15200_001, GSMUA_Achr7G24970_001, GSMUA_Achr9G05780_001, GSMUA_Achr9G21170_001, GSMUA_Achr8G12640_001, GSMUA_Achr10G28410_001, GSMUA_Achr2G16090_001,
GSMUA_Achr6G11100_001, GSMUA_Achr9G20860_001, GSMUA_Achr6G32380_001, GSMUA_Achr5G21270_001, GSMUA_Achr9G21330_001, GSMUA_Achr8G08650_001, GSMUA_Achr11G20950_001, GSMUA_Achr5G07060_001, GSMUA_Achr2G11900_001, GSMUA_Achr4G16440_001, GSMUA_Achr6G13040_001, GSMUA_Achr1G13460_001, GSMUA_Achr8G12210_001, GSMUA_Achr11G03100_001, GSMUA_Achr1G27890_001, GSMUA_Achr3G16360_001, GSMUA_Achr6G01490_001, GSMUA_Achr7G10930_001, GSMUA_Achr7G12090_001, GSMUA_Achr9G08590_001, GSMUA_AchrUn_randomG21070_001, GSMUA_Achr5G28020_001, GSMUA_Achr10G22030_001, GSMUA_AchrUn_randomG19370_001, GSMUA_Achr8G29650_001,
GSMUA_Achr3G23130_001, GSMUA_Achr10G29390_001, GSMUA_Achr5G01090_001, GSMUA_Achr4G25660_001, GSMUA_Achr7G13160_001, GSMUA_Achr1G14540_001, GSMUA_Achr2G14350_001, GSMUA_Achr11G19050_001, GSMUA_AchrUn_randomG06420_001, GSMUA_Achr8G15300_001, GSMUA_Achr4G28100_001, GSMUA_Achr4G17690_001, GSMUA_Achr9G03990_001, GSMUA_Achr7G22390_001, GSMUA_Achr11G15160_001, GSMUA_Achr6G21490_001, GSMUA_Achr4G08280_001, GSMUA_Achr2G00800_001, GSMUA_Achr9G20650_001, GSMUA_Achr7G24310_001, GSMUA_Achr9G13040_001, GSMUA_Achr4G12170_001, GSMUA_AchrUn_randomG25880_001, GSMUA_Achr1G15080_001, GSMUA_Achr10G17890_001,
GSMUA_Achr1G10830_001, GSMUA_Achr1G16810_001, GSMUA_Achr8G11830_001, GSMUA_Achr11G24720_001, GSMUA_Achr7G24740_001, GSMUA_Achr11G13150_001, GSMUA_Achr1G11550_001, GSMUA_Achr9G07910_001, GSMUA_Achr6G05140_001, GSMUA_Achr1G08610_001, GSMUA_Achr8G28540_001, GSMUA_Achr8G00520_001, GSMUA_Achr5G14320_001, GSMUA_Achr7G22870_001, GSMUA_Achr5G02490_001, GSMUA_Achr10G22430_001, GSMUA_Achr10G16060_001, GSMUA_Achr7G06670_001, GSMUA_Achr9G16750_001, GSMUA_Achr11G17160_001, GSMUA_Achr6G35770_001, GSMUA_Achr3G04550_001, GSMUA_Achr9G04410_001, GSMUA_Achr7G09050_001, GSMUA_Achr8G20300_001,
GSMUA_Achr3G06660_001, GSMUA_Achr6G18780_001, GSMUA_Achr4G13360_001, GSMUA_Achr5G16970_001, GSMUA_Achr11G03290_001, GSMUA_Achr3G02510_001, GSMUA_Achr11G05550_001, GSMUA_Achr7G19120_001, GSMUA_Achr2G12860_001, GSMUA_Achr6G22710_001, GSMUA_Achr4G23320_001, GSMUA_Achr2G05460_001, GSMUA_Achr3G24630_001, GSMUA_Achr3G14530_001, GSMUA_Achr3G14410_001, GSMUA_Achr9G00410_001, GSMUA_Achr2G03220_001, GSMUA_Achr11G17860_001, GSMUA_Achr4G19080_001, GSMUA_Achr8G01660_001, GSMUA_Achr11G11370_001, GSMUA_Achr6G00900_001, GSMUA_Achr11G00880_001, GSMUA_Achr6G05610_001, GSMUA_Achr8G27000_001,
GSMUA_Achr2G13340_001, GSMUA_Achr3G29890_001, GSMUA_Achr8G22890_001, GSMUA_Achr3G15600_001, GSMUA_Achr9G08580_001, GSMUA_Achr1G14490_001, GSMUA_Achr9G23780_001, GSMUA_Achr9G14960_001, GSMUA_Achr9G24210_001, GSMUA_Achr3G01490_001, GSMUA_Achr6G34950_001, GSMUA_Achr11G17400_001, GSMUA_Achr7G06970_001, GSMUA_Achr6G29810_001, GSMUA_Achr7G00070_001, GSMUA_Achr4G22980_001, GSMUA_Achr2G08100_001, GSMUA_Achr10G14370_001, GSMUA_Achr7G05270_001, GSMUA_Achr5G13260_001, GSMUA_Achr8G08760_001, GSMUA_Achr6G00480_001, GSMUA_Achr10G00330_001, GSMUA_Achr11G09300_001, GSMUA_Achr1G26650_001,
GSMUA_Achr9G17680_001, GSMUA_Achr4G08160_001, GSMUA_Achr8G03530_001, GSMUA_Achr9G30990_001, GSMUA_Achr1G01290_001, GSMUA_Achr11G17410_001, GSMUA_Achr7G13040_001, GSMUA_Achr8G18340_001, GSMUA_Achr2G11210_001, GSMUA_Achr2G14650_001, GSMUA_Achr7G18060_001, GSMUA_Achr6G24520_001, GSMUA_Achr1G24120_001, GSMUA_Achr6G07630_001, GSMUA_AchrUn_randomG17660_001, GSMUA_Achr3G16320_001, GSMUA_Achr9G14470_001, GSMUA_Achr2G11260_001, GSMUA_Achr6G15000_001, GSMUA_Achr4G13890_001, GSMUA_Achr9G25540_001, GSMUA_Achr6G32740_001, GSMUA_Achr8G05990_001, GSMUA_Achr10G03220_001, GSMUA_Achr1G07830_001,
GSMUA_Achr10G07800_001, GSMUA_Achr7G18910_001, GSMUA_Achr4G27310_001, GSMUA_Achr3G05530_001, GSMUA_Achr4G28170_001, GSMUA_AchrUn_randomG18520_001, GSMUA_Achr7G15000_001, GSMUA_Achr6G12820_001, GSMUA_Achr7G02590_001, GSMUA_Achr11G20070_001, GSMUA_Achr7G07550_001, GSMUA_Achr2G20270_001, GSMUA_AchrUn_randomG14640_001, GSMUA_Achr3G23630_001, GSMUA_Achr5G28970_001, GSMUA_Achr11G03320_001, GSMUA_Achr1G11370_001, GSMUA_Achr4G04820_001, GSMUA_Achr9G21990_001, GSMUA_Achr8G18180_001, GSMUA_Achr9G03210_001, GSMUA_Achr11G08660_001, GSMUA_Achr3G06380_001, GSMUA_Achr1G11940_001, GSMUA_Achr6G09800_001,
GSMUA_Achr4G07230_001, GSMUA_Achr8G23650_001, GSMUA_Achr8G23210_001, GSMUA_Achr11G10950_001, GSMUA_Achr9G20990_001, GSMUA_Achr6G16714_001, GSMUA_Achr1G05170_001, GSMUA_Achr6G17880_001, GSMUA_Achr9G09170_001, GSMUA_Achr8G16180_001, GSMUA_Achr10G30900_001, GSMUA_Achr6G07820_001, GSMUA_Achr7G15290_001, GSMUA_Achr6G33210_001, GSMUA_Achr7G10340_001, GSMUA_Achr3G11750_001, GSMUA_Achr2G20350_001, GSMUA_Achr1G25500_001, GSMUA_Achr1G17040_001, GSMUA_Achr3G16640_001, GSMUA_Achr3G17280_001, GSMUA_Achr3G05150_001, GSMUA_Achr10G06220_001, GSMUA_Achr4G31110_001, GSMUA_Achr7G00570_001,
GSMUA_Achr5G19000_001, GSMUA_Achr3G12920_001, GSMUA_Achr7G07200_001, GSMUA_Achr3G09210_001, GSMUA_Achr5G10170_001, GSMUA_Achr10G30840_001, GSMUA_Achr6G19140_001, GSMUA_AchrUn_randomG25140_001, GSMUA_Achr9G16670_001, GSMUA_Achr4G09870_001, GSMUA_Achr1G06890_001, GSMUA_Achr8G05360_001, GSMUA_Achr5G18910_001, GSMUA_Achr11G25550_001, GSMUA_Achr3G23890_001, GSMUA_Achr2G13650_001, GSMUA_Achr9G19580_001, GSMUA_Achr10G14040_001, GSMUA_Achr1G03590_001, GSMUA_Achr3G22140_001, GSMUA_Achr5G10640_001, GSMUA_Achr9G19130_001, GSMUA_Achr8G19900_001, GSMUA_Achr9G18040_001, GSMUA_Achr2G22160_001,
GSMUA_Achr8G13730_001, GSMUA_Achr4G08580_001, GSMUA_Achr5G22670_001, GSMUA_Achr5G22830_001, GSMUA_Achr8G26710_001, GSMUA_Achr1G14920_001, GSMUA_Achr7G00710_001, GSMUA_Achr11G05060_001, GSMUA_Achr6G09030_001, GSMUA_Achr3G17980_001, GSMUA_Achr11G01380_001, GSMUA_Achr8G17740_001, GSMUA_Achr2G06630_001, GSMUA_Achr3G08720_001, GSMUA_Achr8G24140_001, GSMUA_Achr8G02220_001, GSMUA_Achr11G05280_001, GSMUA_Achr10G23190_001, GSMUA_Achr3G24740_001, GSMUA_AchrUn_randomG23540_001, GSMUA_Achr1G08250_001, GSMUA_Achr4G31950_001, GSMUA_Achr10G28830_001, GSMUA_AchrUn_randomG13560_001, GSMUA_Achr5G16550_001,
GSMUA_Achr5G26930_001, GSMUA_Achr3G12320_001, GSMUA_Achr6G04670_001, GSMUA_Achr3G26310_001, GSMUA_Achr9G30900_001, GSMUA_Achr3G04640_001, GSMUA_Achr10G17130_001, GSMUA_Achr1G03910_001, GSMUA_Achr6G28370_001, GSMUA_Achr8G31050_001, GSMUA_Achr9G14360_001, GSMUA_Achr6G24950_001, GSMUA_Achr1G10450_001, GSMUA_Achr4G02310_001, GSMUA_Achr9G05560_001, GSMUA_AchrUn_randomG11160_001, GSMUA_Achr10G24370_001, GSMUA_Achr3G20350_001, GSMUA_Achr1G12100_001, GSMUA_Achr2G13000_001, GSMUA_Achr5G11910_001, GSMUA_Achr9G19760_001, GSMUA_Achr3G29110_001, GSMUA_Achr11G22080_001, GSMUA_Achr7G10700_001,
GSMUA_Achr3G01840_001, GSMUA_Achr11G12610_001, GSMUA_Achr9G23830_001, GSMUA_Achr1G24140_001, GSMUA_Achr3G26880_001, GSMUA_AchrUn_randomG09980_001, GSMUA_Achr11G12720_001, GSMUA_Achr2G22670_001, GSMUA_Achr8G17320_001, GSMUA_Achr3G29370_001, GSMUA_Achr9G23720_001, GSMUA_Achr2G06230_001, GSMUA_Achr1G20870_001, GSMUA_Achr2G17332_001, GSMUA_Achr3G19580_001, GSMUA_Achr4G04610_001, GSMUA_Achr3G19850_001, GSMUA_Achr2G06340_001, GSMUA_Achr11G18610_001, GSMUA_AchrUn_randomG16910_001, GSMUA_Achr9G30120_001, GSMUA_Achr8G04460_001, GSMUA_Achr7G20680_001, GSMUA_Achr8G07110_001, GSMUA_Achr1G11470_001,
GSMUA_Achr5G01700_001, GSMUA_Achr10G13820_001, GSMUA_Achr5G03930_001, GSMUA_Achr3G23700_001, GSMUA_Achr3G31390_001, GSMUA_Achr11G16340_001, GSMUA_Achr7G27002_001, GSMUA_Achr2G12980_001, GSMUA_Achr11G01860_001, GSMUA_Achr1G19810_001, GSMUA_Achr10G18400_001, GSMUA_Achr2G03820_001, GSMUA_Achr6G02890_001, GSMUA_Achr10G20290_001, GSMUA_Achr9G03940_001, GSMUA_Achr7G20460_001, GSMUA_Achr6G29550_001, GSMUA_Achr11G07960_001, GSMUA_Achr9G09120_001, GSMUA_Achr7G24050_001, GSMUA_Achr7G18900_001, GSMUA_Achr5G27130_001, GSMUA_AchrUn_randomG22620_001, GSMUA_Achr10G27280_001, GSMUA_Achr6G25700_001,
GSMUA_Achr5G02570_001, GSMUA_Achr11G10710_001, GSMUA_Achr2G18010_001, GSMUA_Achr10G29080_001, GSMUA_Achr1G12880_001, GSMUA_Achr6G22810_001, GSMUA_Achr5G12840_001, GSMUA_Achr1G05640_001, GSMUA_AchrUn_randomG25860_001, GSMUA_Achr8G17020_001, GSMUA_Achr4G21820_001, GSMUA_Achr3G12130_001, GSMUA_Achr6G12810_001, GSMUA_Achr1G08160_001, GSMUA_Achr3G09020_001, GSMUA_Achr6G16840_001, GSMUA_Achr5G02720_001, GSMUA_Achr9G15740_001, GSMUA_Achr11G03020_001, GSMUA_Achr4G04970_001, GSMUA_Achr3G11090_001, GSMUA_Achr8G25860_001, GSMUA_Achr8G02830_001, GSMUA_Achr10G12460_001, GSMUA_Achr7G00160_001,
GSMUA_Achr2G03230_001, GSMUA_Achr9G12880_001, GSMUA_Achr10G16760_001, GSMUA_Achr4G12050_001, GSMUA_Achr1G16980_001, GSMUA_Achr9G15600_001, GSMUA_Achr10G15940_001, GSMUA_Achr4G03450_001, GSMUA_Achr11G21040_001, GSMUA_Achr4G33440_001, GSMUA_Achr7G09370_001, GSMUA_Achr7G03290_001, GSMUA_AchrUn_randomG04600_001, GSMUA_Achr6G19690_001, GSMUA_Achr3G12380_001, GSMUA_Achr10G06430_001, GSMUA_Achr11G13430_001, GSMUA_Achr6G32860_001, GSMUA_Achr9G19090_001, GSMUA_Achr1G04800_001, GSMUA_Achr3G30160_001, GSMUA_Achr1G09050_001, GSMUA_Achr10G18770_001, GSMUA_Achr1G21630_001, GSMUA_Achr3G04990_001,
GSMUA_Achr8G19990_001, GSMUA_Achr1G00150_001, GSMUA_Achr8G19800_001, GSMUA_Achr9G09540_001, GSMUA_Achr9G14350_001, GSMUA_Achr2G08730_001, GSMUA_Achr5G22080_001, GSMUA_Achr8G07100_001, GSMUA_Achr11G16770_001, GSMUA_Achr4G03920_001, GSMUA_Achr6G23530_001, GSMUA_Achr11G24510_001, GSMUA_Achr8G24270_001, GSMUA_Achr9G21160_001, GSMUA_Achr1G00510_001, GSMUA_Achr5G20480_001, GSMUA_Achr6G25240_001, GSMUA_Achr3G19370_001, GSMUA_AchrUn_randomG18630_001, GSMUA_Achr11G07852_001, GSMUA_Achr11G13030_001, GSMUA_Achr5G29360_001, GSMUA_Achr1G10690_001, GSMUA_Achr4G22180_001, GSMUA_Achr5G28860_001,
GSMUA_Achr4G29740_001, GSMUA_Achr7G13030_001, GSMUA_Achr5G07790_001, GSMUA_Achr1G13470_001, GSMUA_Achr2G18470_001, GSMUA_Achr3G26050_001, GSMUA_Achr8G27970_001, GSMUA_Achr11G25952_001, GSMUA_Achr6G25290_001, GSMUA_AchrUn_randomG23360_001, GSMUA_AchrUn_randomG03590_001, GSMUA_Achr8G01030_001, GSMUA_Achr4G27920_001, GSMUA_Achr1G00380_001, GSMUA_Achr5G19870_001, GSMUA_Achr8G34350_001, GSMUA_Achr4G05930_001, GSMUA_Achr7G21260_001, GSMUA_Achr2G17960_001, GSMUA_Achr3G27470_001, GSMUA_Achr9G17410_001, GSMUA_AchrUn_randomG11220_001, GSMUA_Achr10G17650_001, GSMUA_Achr10G20870_001, GSMUA_Achr11G01770_001,
GSMUA_Achr3G22900_001, GSMUA_Achr5G15470_001, GSMUA_Achr1G16820_001, GSMUA_Achr6G13782_001, GSMUA_Achr10G16350_001, GSMUA_Achr8G31470_001, GSMUA_Achr8G08010_001, GSMUA_Achr8G17940_001, GSMUA_Achr6G34640_001, GSMUA_Achr3G30030_001, GSMUA_Achr8G24940_001, GSMUA_Achr1G15750_001, GSMUA_Achr5G22690_001, GSMUA_Achr9G20810_001, GSMUA_Achr9G13980_001, GSMUA_Achr1G24400_001, GSMUA_Achr10G30330_001, GSMUA_Achr3G06200_001, GSMUA_Achr1G21750_001, GSMUA_Achr3G09400_001, GSMUA_Achr11G19610_001, GSMUA_Achr6G04610_001, GSMUA_AchrUn_randomG09820_001, GSMUA_Achr8G30110_001, GSMUA_AchrUn_randomG03010_001,
GSMUA_Achr4G14270_001, GSMUA_AchrUn_randomG17150_001, GSMUA_Achr6G34630_001, GSMUA_Achr8G03710_001, GSMUA_Achr7G10600_001, GSMUA_Achr6G30410_001, GSMUA_Achr5G13360_001, GSMUA_Achr1G16230_001, GSMUA_Achr11G21710_001, GSMUA_Achr4G22100_001, GSMUA_Achr10G15290_001, GSMUA_Achr2G03210_001, GSMUA_Achr9G23370_001, GSMUA_Achr10G11170_001, GSMUA_Achr10G27920_001, GSMUA_Achr6G31860_001, GSMUA_Achr9G10900_001, GSMUA_Achr10G24030_001, GSMUA_Achr2G17650_001, GSMUA_Achr7G20570_001, GSMUA_Achr4G04030_001, GSMUA_Achr10G25060_001, GSMUA_Achr5G21670_001, GSMUA_Achr2G04570_001, GSMUA_Achr8G28630_001,
GSMUA_Achr7G23070_001, GSMUA_Achr3G31180_001, GSMUA_Achr2G04810_001, GSMUA_Achr11G00570_001, GSMUA_Achr2G06160_001, GSMUA_Achr1G08720_001, GSMUA_Achr4G20150_001, GSMUA_Achr7G00560_001, GSMUA_Achr7G18030_001, GSMUA_Achr9G28460_001, GSMUA_Achr7G00942_001, GSMUA_Achr2G10630_001, GSMUA_Achr3G01360_001, GSMUA_AchrUn_randomG03860_001, GSMUA_Achr6G01580_001, GSMUA_Achr2G00380_001, GSMUA_Achr5G19600_001, GSMUA_Achr6G27430_001, GSMUA_Achr5G20770_001, GSMUA_Achr8G14390_001, GSMUA_Achr9G20660_001, GSMUA_Achr1G09900_001, GSMUA_Achr4G20910_001, GSMUA_Achr10G27790_001, GSMUA_Achr2G13810_001,
GSMUA_Achr7G15630_001, GSMUA_AchrUn_randomG04710_001, GSMUA_Achr3G00110_001, GSMUA_Achr10G19190_001, GSMUA_Achr8G18210_001, GSMUA_Achr1G04230_001, GSMUA_Achr10G13570_001, GSMUA_Achr9G06950_001, GSMUA_AchrUn_randomG09600_001, GSMUA_Achr3G26450_001, GSMUA_Achr4G00170_001, GSMUA_Achr4G02340_001, GSMUA_Achr3G31050_001, GSMUA_Achr10G31080_001, GSMUA_Achr6G23710_001, GSMUA_Achr7G20160_001, GSMUA_Achr2G12820_001, GSMUA_Achr6G00910_001, GSMUA_Achr4G15650_001, GSMUA_Achr9G11650_001, GSMUA_Achr3G05480_001, GSMUA_Achr3G13200_001, GSMUA_Achr9G30020_001, GSMUA_Achr7G00650_001, GSMUA_Achr3G15580_001,
GSMUA_Achr10G23290_001, GSMUA_Achr10G30810_001, GSMUA_Achr4G17040_001, GSMUA_Achr5G29550_001, GSMUA_Achr6G08000_001, GSMUA_Achr11G05090_001, GSMUA_Achr6G27890_001, GSMUA_Achr11G02080_001, GSMUA_Achr7G15770_001, GSMUA_Achr11G00040_001, GSMUA_Achr8G02400_001, GSMUA_Achr11G07840_001, GSMUA_Achr8G22930_001, GSMUA_Achr4G20070_001, GSMUA_Achr6G15890_001, GSMUA_Achr10G07760_001, GSMUA_Achr11G19810_001, GSMUA_AchrUn_randomG08340_001, GSMUA_Achr5G12530_001, GSMUA_Achr11G22910_001, GSMUA_Achr9G10480_001, GSMUA_Achr6G24020_001, GSMUA_Achr10G28650_001, GSMUA_Achr3G21700_001, GSMUA_Achr6G04250_001,
GSMUA_Achr11G13840_001, GSMUA_Achr3G18690_001, GSMUA_Achr10G22000_001, GSMUA_Achr9G29890_001, GSMUA_Achr10G26220_001, GSMUA_Achr11G11640_001, GSMUA_Achr6G35300_001, GSMUA_Achr9G13600_001, GSMUA_Achr9G04390_001, GSMUA_Achr4G25280_001, GSMUA_Achr8G06030_001, GSMUA_Achr3G27170_001, GSMUA_Achr10G24230_001, GSMUA_Achr5G13730_001, GSMUA_Achr5G12250_001, GSMUA_Achr6G05040_001, GSMUA_Achr8G21970_001, GSMUA_Achr8G15350_001, GSMUA_Achr2G17520_001, GSMUA_Achr2G06010_001, GSMUA_Achr11G11660_001, GSMUA_Achr11G22900_001, GSMUA_Achr6G00950_001, GSMUA_Achr8G29620_001, GSMUA_Achr4G25630_001,
GSMUA_Achr8G27270_001, GSMUA_Achr8G24020_001, GSMUA_Achr6G27350_001, GSMUA_Achr7G26610_001, GSMUA_Achr3G05380_001, GSMUA_Achr7G09020_001, GSMUA_Achr9G21890_001, GSMUA_Achr5G07390_001, GSMUA_Achr10G04830_001, GSMUA_Achr7G08050_001, GSMUA_Achr1G17590_001, GSMUA_Achr2G16580_001, GSMUA_Achr10G03240_001, GSMUA_Achr7G04910_001, GSMUA_Achr5G26050_001, GSMUA_Achr8G11820_001, GSMUA_Achr4G00750_001, GSMUA_Achr4G09660_001, GSMUA_Achr9G12350_001, GSMUA_Achr3G09380_001, GSMUA_Achr4G11020_001, GSMUA_Achr2G18190_001, GSMUA_Achr5G11300_001, GSMUA_Achr6G05860_001, GSMUA_Achr8G29500_001,
GSMUA_Achr9G01110_001, GSMUA_Achr9G16040_001, GSMUA_Achr11G14960_001, GSMUA_Achr4G07570_001, GSMUA_Achr10G10820_001, GSMUA_Achr4G14350_001, GSMUA_Achr11G20840_001, GSMUA_Achr4G00630_001, GSMUA_Achr10G19710_001, GSMUA_Achr6G01890_001, GSMUA_Achr5G01470_001, GSMUA_Achr5G23080_001, GSMUA_AchrUn_randomG00220_001, GSMUA_Achr8G34480_001, GSMUA_Achr2G19680_001, GSMUA_Achr1G05460_001, GSMUA_AchrUn_randomG24970_001, GSMUA_Achr1G14940_001, GSMUA_Achr10G08560_001, GSMUA_Achr6G04310_001, GSMUA_Achr8G19310_001, GSMUA_Achr6G06110_001, GSMUA_Achr2G17720_001, GSMUA_Achr4G20640_001, GSMUA_AchrUn_randomG01170_001,
GSMUA_Achr6G23280_001, GSMUA_Achr8G24130_001, GSMUA_Achr3G27600_001, GSMUA_Achr9G10430_001, GSMUA_AchrUn_randomG20040_001, GSMUA_Achr11G15880_001, GSMUA_Achr1G08210_001, GSMUA_Achr4G30880_001, GSMUA_Achr1G27150_001, GSMUA_Achr8G32050_001, GSMUA_Achr1G13920_001, GSMUA_Achr8G18320_001, GSMUA_Achr6G14590_001, GSMUA_Achr4G14910_001, GSMUA_Achr8G04840_001, GSMUA_Achr8G04690_001, GSMUA_Achr11G23400_001, GSMUA_Achr1G26120_001, GSMUA_Achr3G00280_001, GSMUA_Achr2G07512_001, GSMUA_Achr1G12420_001, GSMUA_Achr3G13670_001, GSMUA_Achr3G15370_001, GSMUA_Achr1G23550_001, GSMUA_AchrUn_randomG17270_001,
GSMUA_Achr6G31510_001, GSMUA_Achr10G25610_001, GSMUA_Achr10G08690_001, GSMUA_Achr8G22640_001, GSMUA_Achr6G27990_001, GSMUA_Achr11G00990_001, GSMUA_Achr9G14390_001, GSMUA_AchrUn_randomG13000_001, GSMUA_Achr1G15790_001, GSMUA_Achr3G12120_001, GSMUA_Achr7G26130_001, GSMUA_Achr3G11290_001, GSMUA_Achr1G08970_001, GSMUA_Achr10G25160_001, GSMUA_Achr8G31350_001, GSMUA_Achr3G02230_001, GSMUA_Achr2G22680_001, GSMUA_Achr1G05410_001, GSMUA_Achr10G24540_001, GSMUA_Achr3G09310_001, GSMUA_Achr3G17110_001, GSMUA_Achr4G19620_001, GSMUA_Achr1G17160_001, GSMUA_Achr4G09820_001, GSMUA_Achr7G05840_001,
GSMUA_Achr9G15410_001, GSMUA_Achr3G13030_001, GSMUA_Achr7G14300_001, GSMUA_Achr3G13070_001, GSMUA_Achr11G18020_001, GSMUA_Achr4G29100_001, GSMUA_Achr11G10550_001, GSMUA_AchrUn_randomG18480_001, GSMUA_Achr6G07880_001, GSMUA_Achr8G30980_001, GSMUA_Achr4G27980_001, GSMUA_Achr2G15030_001, GSMUA_Achr1G12600_001, GSMUA_Achr8G29730_001, GSMUA_Achr1G10400_001, GSMUA_Achr8G27290_001, GSMUA_Achr5G25080_001, GSMUA_Achr5G03880_001, GSMUA_Achr9G06090_001, GSMUA_Achr11G22620_001, GSMUA_Achr6G33550_001, GSMUA_Achr8G18250_001, GSMUA_Achr9G22790_001, GSMUA_Achr9G02460_001, GSMUA_Achr4G27810_001,
GSMUA_Achr11G05660_001, GSMUA_Achr8G22150_001, GSMUA_Achr10G11380_001, GSMUA_Achr2G09380_001, GSMUA_Achr4G05870_001, GSMUA_Achr5G15710_001, GSMUA_Achr10G29780_001, GSMUA_Achr11G20850_001, GSMUA_Achr6G03770_001, GSMUA_Achr6G18760_001, GSMUA_Achr4G16140_001, GSMUA_Achr5G23390_001, GSMUA_Achr6G36910_001, GSMUA_Achr2G02330_001, GSMUA_Achr5G18410_001, GSMUA_Achr7G09070_001, GSMUA_Achr9G27740_001, GSMUA_Achr2G03150_001, GSMUA_Achr1G19630_001, GSMUA_Achr9G00010_001, GSMUA_Achr3G04960_001, GSMUA_Achr6G09770_001, GSMUA_Achr8G29410_001, GSMUA_Achr11G18820_001, GSMUA_AchrUn_randomG00310_001,
GSMUA_Achr6G29020_001, GSMUA_Achr7G05690_001, GSMUA_Achr4G27680_001, GSMUA_Achr9G02550_001, GSMUA_Achr2G16660_001, GSMUA_Achr3G26770_001, GSMUA_Achr10G00260_001, GSMUA_Achr7G01860_001, GSMUA_Achr4G25480_001, GSMUA_Achr11G20760_001, GSMUA_Achr11G09080_001, GSMUA_Achr8G24580_001, GSMUA_Achr6G24810_001, GSMUA_Achr1G22600_001, GSMUA_Achr10G11720_001, GSMUA_Achr9G28620_001, GSMUA_Achr6G09450_001, GSMUA_Achr4G16890_001, GSMUA_Achr9G05630_001, GSMUA_Achr7G23180_001, GSMUA_Achr11G12680_001, GSMUA_Achr5G17190_001, GSMUA_Achr4G24780_001, GSMUA_Achr4G24940_001, GSMUA_Achr9G09490_001,
GSMUA_Achr9G09290_001, GSMUA_Achr6G27100_001, GSMUA_Achr5G10362_001, GSMUA_Achr4G29370_001, GSMUA_Achr8G06760_001, GSMUA_Achr2G06520_001, GSMUA_AchrUn_randomG04850_001, GSMUA_Achr5G09050_001, GSMUA_Achr4G33380_001, GSMUA_Achr7G06650_001, GSMUA_Achr5G08730_001, GSMUA_Achr2G15550_001, GSMUA_Achr2G03580_001, GSMUA_Achr9G14680_001, GSMUA_Achr6G17700_001, GSMUA_Achr8G20720_001, GSMUA_Achr5G18500_001, GSMUA_Achr9G19420_001, GSMUA_Achr8G20750_001, GSMUA_Achr9G06760_001, GSMUA_Achr11G22760_001, GSMUA_Achr9G22710_001, GSMUA_Achr5G26030_001, GSMUA_Achr7G23330_001, GSMUA_Achr10G11290_001,
GSMUA_Achr7G15350_001, GSMUA_Achr9G02140_001, GSMUA_Achr6G35660_001, GSMUA_Achr8G28550_001, GSMUA_Achr2G05230_001, GSMUA_AchrUn_randomG22990_001, GSMUA_Achr4G24140_001, GSMUA_Achr6G00860_001, GSMUA_Achr1G23580_001, GSMUA_Achr4G04830_001, GSMUA_Achr5G09440_001, GSMUA_Achr2G23160_001, GSMUA_Achr9G07990_001, GSMUA_Achr9G04490_001, GSMUA_Achr2G14670_001, GSMUA_Achr4G32830_001, GSMUA_Achr3G07180_001, GSMUA_Achr6G09810_001, GSMUA_AchrUn_randomG18650_001, GSMUA_Achr9G12090_001, GSMUA_Achr7G09040_001, GSMUA_Achr6G17500_001, GSMUA_Achr1G05710_001, GSMUA_Achr1G07920_001, GSMUA_Achr9G02810_001,
GSMUA_Achr6G09860_001, GSMUA_Achr2G06720_001, GSMUA_Achr2G07880_001, GSMUA_Achr10G09190_001, GSMUA_Achr5G25330_001, GSMUA_Achr1G24020_001, GSMUA_Achr4G28220_001, GSMUA_Achr5G05710_001, GSMUA_Achr9G16280_001, GSMUA_Achr5G20090_001, GSMUA_Achr8G32120_001, GSMUA_Achr1G07730_001, GSMUA_Achr5G24310_001, GSMUA_Achr10G12480_001, GSMUA_Achr5G16370_001, GSMUA_Achr5G24680_001, GSMUA_Achr9G09930_001, GSMUA_Achr10G17860_001, GSMUA_Achr2G01450_001, GSMUA_Achr5G01190_001, GSMUA_Achr2G09550_001, GSMUA_Achr2G17980_001, GSMUA_Achr1G01150_001, GSMUA_Achr1G24930_001, GSMUA_Achr9G30570_001,
GSMUA_Achr1G00500_001, GSMUA_Achr6G29130_001, GSMUA_Achr7G17570_001, GSMUA_Achr1G27720_001, GSMUA_Achr1G00032_001, GSMUA_Achr6G11260_001, GSMUA_Achr9G05010_001, GSMUA_AchrUn_randomG07470_001, GSMUA_Achr4G27640_001, GSMUA_Achr9G15330_001, GSMUA_Achr11G01720_001, GSMUA_Achr6G09690_001, GSMUA_Achr8G25290_001, GSMUA_Achr3G20130_001, GSMUA_Achr6G15313_001, GSMUA_Achr8G10910_001, GSMUA_Achr11G22030_001, GSMUA_Achr5G27950_001, GSMUA_Achr6G07740_001, GSMUA_Achr11G23600_001, GSMUA_Achr3G26580_001, GSMUA_Achr11G26040_001, GSMUA_Achr6G10570_001, GSMUA_Achr1G01970_001, GSMUA_Achr7G15660_001,
GSMUA_Achr6G09640_001, GSMUA_Achr9G13590_001, GSMUA_Achr10G09240_001, GSMUA_Achr1G18880_001, GSMUA_Achr6G27360_001, GSMUA_Achr6G00500_001, GSMUA_Achr5G03390_001, GSMUA_Achr11G19550_001, GSMUA_Achr2G15760_001, GSMUA_Achr10G30990_001, GSMUA_Achr4G19600_001, GSMUA_AchrUn_randomG05680_001, GSMUA_Achr9G08100_001, GSMUA_Achr6G16690_001, GSMUA_Achr3G13060_001, GSMUA_Achr6G15880_001, GSMUA_Achr8G31940_001, GSMUA_Achr1G12360_001, GSMUA_Achr3G17720_001, GSMUA_Achr6G20300_001, GSMUA_Achr11G17970_001, GSMUA_Achr1G14080_001, GSMUA_Achr6G29170_001, GSMUA_Achr11G01440_001, GSMUA_Achr10G00900_001,
GSMUA_Achr8G24550_001, GSMUA_Achr10G26570_001, GSMUA_Achr6G03610_001, GSMUA_Achr6G15790_001, GSMUA_Achr4G04080_001, GSMUA_Achr3G20920_001, GSMUA_Achr5G19070_001, GSMUA_AchrUn_randomG25950_001, GSMUA_Achr5G11230_001, GSMUA_Achr7G03780_001, GSMUA_Achr6G27330_001, GSMUA_Achr8G34340_001, GSMUA_Achr8G26280_001, GSMUA_Achr3G05010_001
